Organism: Mus musculus (translated from human by orthology)
Evidence: text mining, prediction, high-throughput screens or automatic expansion of pathway diagrams; not curated as such by hand

Text-mined or predicted regulation:
1. E2f4 (Transcription factor E2F4) regulates transcription of [this gene product] [HTRIdb, PAZAR, DoRothEA confidence D; PMID 17531812]
2. Transcription factors without a cited paper, each regulates transcription of [this gene product]: Ctcf [ENCODE-proximal, PAZAR, DoRothEA confidence D]; Ets1, Fos, Gata2, Gata3, Hnf4a [PAZAR, DoRothEA confidence D]

Target: Elmod2
Identifier: Q8BGF6
Protein name: ELMO domain-containing protein 2